Organism: Malaciobacter halophilus. Proteins placed by automatic annotation (unreviewed entries).

Sub-pathway: GMP from XMP (L-Gln route)
Step 1 of 1: GMP synthase (glutamine-hydrolyzing) (EC 6.3.5.2). Genes: guaA (CP960_08450, A0A2N1J1Y2)
  XMP + L-glutamine + ATP + H2O = GMP + L-glutamate + AMP + diphosphate + 2 H(+) [RHEA:11680]

Pathway: GMP biosynthesis (purine metabolism) in Malaciobacter halophilus.
